MapMan bin: Photosynthesis > photophosphorylation > photosystem I > PS-I complex > component PsaL
Species: Brachypodium distachyon
Database: MapMan bin assignment (PLAZA 5.0)
Identifier: 1.1.4.2.12
Parent bin: Photosynthesis > photophosphorylation > photosystem I > PS-I complex

Genes assigned to this bin (1):
- LOC100837816 (photosystem I reaction center subunit XI, chloroplastic)
